# Amino acid metabolism > biosynthesis > glutamate family > glutamate-derived amino acids > proline

Organism: Durio zibethinus
Source: MapMan bin assignment (PLAZA 5.0)

Amino acid metabolism > biosynthesis > glutamate family > glutamate-derived amino acids > proline > main pathway (5):
Duzib114G0145, Duzib056G0002, Duzib093G1092, Duzib106G1125, Duzib093G1609

Identifier: 4.1.1.1.4
Parent bin: Amino acid metabolism > biosynthesis > glutamate family > glutamate-derived amino acids
Child terms with annotated genes: Amino acid metabolism > biosynthesis > glutamate family > glutamate-derived amino acids > proline > main pathway (5)
